# One carbon pool by folate - Dipodomys ordii (Ord's kangaroo rat)
KEGG pathway dord00670
Organism: Dipodomys ordii (Ord's kangaroo rat) (Eukaryotes > Animals > Mammals > Rodents)
Derived from the reference map by orthology, which does not show that the pathway is active here.
Class: Metabolism > Metabolism of cofactors and vitamins

C1-unit interconversion, eukaryotes (module M00141, complete in this genome)
1. Tetrahydrofolate <=> 5,10-Methylenetetrahydrofolate. 5,10-Methylenetetrahydrofolate + Glycine + H2O <=> Tetrahydrofolate + L-Serine (R00945, EC 2.1.2.1). Catalysed by glycine hydroxymethyltransferase: Shmt1 (105985714), Shmt2 (105989865).
2. 5,10-Methylenetetrahydrofolate <=> 5,10-Methenyltetrahydrofolate. 5,10-Methylenetetrahydrofolate + NADP+ <=> 5,10-Methenyltetrahydrofolate + NADPH (R01220, EC 1.5.1.5). Catalysed by methylenetetrahydrofolate dehydrogenase (NADP+) / methenyltetrahydrofolate cyclohydrolase / formyltetrahydrofolate synthetase: Mthfd1 (105984857). Alternatively: 5,10-Methylenetetrahydrofolate + NAD+ <=> 5,10-Methenyltetrahydrofolate + NADH (R01218, EC 1.5.1.15). Catalysed by methylenetetrahydrofolate dehydrogenase(NAD+) / 5,10-methenyltetrahydrofolate cyclohydrolase: Mthfd2l (105988451), Mthfd2 (105999581).
3. 5,10-Methenyltetrahydrofolate <=> 10-Formyltetrahydrofolate. 5,10-Methenyltetrahydrofolate + H2O <=> 10-Formyltetrahydrofolate + H+ (R01655, EC 3.5.4.9). Catalysed by methylenetetrahydrofolate dehydrogenase (NADP+) / methenyltetrahydrofolate cyclohydrolase / formyltetrahydrofolate synthetase: Mthfd1; methylenetetrahydrofolate dehydrogenase(NAD+) / 5,10-methenyltetrahydrofolate cyclohydrolase: Mthfd2l, Mthfd2.
4. 10-Formyltetrahydrofolate <=> Tetrahydrofolate. Tetrahydrofolate + Formate + ATP <=> ADP + Orthophosphate + 10-Formyltetrahydrofolate (R00943, EC 6.3.4.3). Catalysed by methylenetetrahydrofolate dehydrogenase (NADP+) / methenyltetrahydrofolate cyclohydrolase / formyltetrahydrofolate synthetase: Mthfd1; monofunctional C1-tetrahydrofolate synthase, mitochondrial: Mthfd1l (105993618).

Methionine degradation (module M00035, complete in this genome)
1. L-Methionine => S-Adenosyl-L-methionine. Orthophosphate + Diphosphate + S-Adenosyl-L-methionine <=> ATP + L-Methionine + H2O (R00177, EC 2.5.1.6). Catalysed by S-adenosylmethionine synthetase: Mat2b (105994979), Mat1a (105997598), Mat2a (106000217).
2. S-Adenosyl-L-methionine => S-Adenosyl-L-homocysteine. S-Adenosyl-L-methionine + DNA cytosine <=> S-Adenosyl-L-homocysteine + 5-Methylcytosine in DNA (R04858, EC 2.1.1.37). Catalysed by DNA (cytosine-5)-methyltransferase 1: Dnmt1 (105999111); DNA (cytosine-5)-methyltransferase 3: Dnmt3a (105983697).
3. S-Adenosyl-L-homocysteine => L-Homocysteine. S-Adenosyl-L-homocysteine + H2O <=> Adenosine + L-Homocysteine (R00192, EC 3.13.2.1). Catalysed by adenosylhomocysteinase: Ahcy (105981722), Ahcyl2 (105988404), Ahcyl1 (105997466).
4. L-Serine + L-Homocysteine => L-Cystathionine. L-Serine + L-Homocysteine <=> L-Cystathionine + H2O (R01290, EC 4.2.1.22). Catalysed by cystathionine beta-synthase: Cbs (105993990).

Betaine biosynthesis, choline => betaine (module M00555, complete in this genome)
1. Choline => Betaine aldehyde. Choline + Acceptor <=> Betaine aldehyde + Reduced acceptor (R01025, EC 1.1.99.1). Catalysed by choline dehydrogenase: Chdh (105996611).
2. Betaine aldehyde => Betaine. Betaine aldehyde + NAD+ + H2O <=> Betaine + NADH + 2 H+ (R02565, EC 1.2.1.8). Catalysed by aldehyde dehydrogenase family 7 member A1: Aldh7a1 (105985276). Alternatively: Betaine aldehyde + NADP+ + H2O <=> Betaine + NADPH + 2 H+ (R02566, EC 1.2.1.8). Catalysed by aldehyde dehydrogenase family 7 member A1: Aldh7a1.

Betaine metabolism, animals, betaine => glycine (module M00974, complete in this genome)
1. Betaine => N,N-Dimethylglycine. Betaine + L-Homocysteine <=> N,N-Dimethylglycine + L-Methionine (R02821, EC 2.1.1.5). Catalysed by betaine-homocysteine S-methyltransferase: Bhmt (105985348).
2. N,N-Dimethylglycine => Sarcosine. N,N-Dimethylglycine + Tetrahydrofolate + Electron-transferring flavoprotein <=> Sarcosine + 5,10-Methylenetetrahydrofolate + Reduced electron-transferring flavoprotein (R01565, EC 1.5.8.4). Catalysed by dimethylglycine dehydrogenase: Dmgdh (105985323).
3. Sarcosine => Glycine. Sarcosine + Tetrahydrofolate + Electron-transferring flavoprotein <=> Glycine + 5,10-Methylenetetrahydrofolate + Reduced electron-transferring flavoprotein (R00611, EC 1.5.8.3). Catalysed by sarcosine dehydrogenase: Sardh (105995659).

Further reactions
L-Cystathionine => L-Cysteine. L-Cystathionine + H2O <=> L-Cysteine + Ammonia + 2-Oxobutanoate (R01001, EC 4.4.1.1). Catalysed by cystathionine gamma-lyase: Cth (105988886).
5-Methyltetrahydrofolate <=> Tetrahydrofolate. 5-Methyltetrahydrofolate + L-Homocysteine <=> Tetrahydrofolate + L-Methionine (R00946, EC 2.1.1.13). Catalysed by 5-methyltetrahydrofolate--homocysteine methyltransferase: Mtr (105980516).
Tetrahydrofolate <=> 5,10-Methylenetetrahydrofolate. [Protein]-S8-aminomethyldihydrolipoyllysine + Tetrahydrofolate <=> Dihydrolipoylprotein + 5,10-Methylenetetrahydrofolate + Ammonia (R04125, EC 2.1.2.10). Catalysed by glycine cleavage system T protein (aminomethyltransferase): Amt (105994566).
5,10-Methylenetetrahydrofolate => 5-Methyltetrahydrofolate. 5-Methyltetrahydrofolate + NADP+ <=> 5,10-Methylenetetrahydrofolate + NADPH + H+ (R01224, EC 1.5.1.53). Catalysed by methylenetetrahydrofolate reductase (NADPH): Mthfr (105997431).
5,10-Methylenetetrahydrofolate <=> Dihydrofolate. dUMP + 5,10-Methylenetetrahydrofolate <=> Dihydrofolate + dTMP (R02101, EC 2.1.1.45). Catalysed by thymidylate synthase: Tyms (105984650).
Dihydrofolate <=> Tetrahydrofolate. Tetrahydrofolate + NAD+ <=> Dihydrofolate + NADH + H+ (R00936, EC 1.5.1.3). Catalysed by dihydrofolate reductase: Dhfr (105985389).
Dihydrofolate <=> Tetrahydrofolate. Tetrahydrofolate + NADP+ <=> Dihydrofolate + NADPH + H+ (R00939, EC 1.5.1.3). Catalysed by dihydrofolate reductase: Dhfr.
5,10-Methenyltetrahydrofolate => Folinic acid. Folinic acid <=> 5,10-Methenyltetrahydrofolate + H2O (R02300, EC 2.1.2.10). Catalysed by glycine cleavage system T protein (aminomethyltransferase): Amt.
Folinic acid => 5,10-Methenyltetrahydrofolate. ATP + Folinic acid + H+ <=> ADP + Orthophosphate + 5,10-Methenyltetrahydrofolate (R02301, EC 6.3.3.2). Catalysed by 5-formyltetrahydrofolate cyclo-ligase: Mthfs (105982547).
5,10-Methenyltetrahydrofolate <=> 5-Formiminotetrahydrofolate. 5-Formiminotetrahydrofolate + H+ <=> 5,10-Methenyltetrahydrofolate + Ammonia (R02302, EC 4.3.1.4). Catalysed by glutamate formiminotransferase / formiminotetrahydrofolate cyclodeaminase: Ftcd (105998237).
5-Formiminotetrahydrofolate <=> Tetrahydrofolate. 5-Formiminotetrahydrofolate + L-Glutamate <=> Tetrahydrofolate + N-Formimino-L-glutamate (R02287, EC 2.1.2.5). Catalysed by glutamate formiminotransferase / formiminotetrahydrofolate cyclodeaminase: Ftcd.
5,10-Methenyltetrahydrofolate => Tetrahydrofolate. 5'-Phosphoribosylglycinamide + 5,10-Methenyltetrahydrofolate + H2O <=> 5'-Phosphoribosyl-N-formylglycinamide + Tetrahydrofolate (R04326, EC 2.1.2.2). Catalysed by phosphoribosylamine--glycine ligase / phosphoribosylglycinamide formyltransferase / phosphoribosylformylglycinamidine cyclo-ligase: Gart (105994021).
Folinic acid => Tetrahydrofolate. Folinic acid + L-Glutamate <=> Tetrahydrofolate + N-Formyl-L-glutamate (R03189, EC 2.1.2.5). Catalysed by glutamate formiminotransferase / formiminotetrahydrofolate cyclodeaminase: Ftcd.
10-Formyltetrahydrofolate => Tetrahydrofolate. 10-Formyltetrahydrofolate + NADP+ + H2O <=> Tetrahydrofolate + CO2 + NADPH + H+ (R00941, EC 1.5.1.6). Catalysed by formyltetrahydrofolate dehydrogenase: Aldh1l1 (105981372), Aldh1l2 (105988073).
10-Formyltetrahydrofolate <=> Tetrahydrofolate. 10-Formyltetrahydrofolate + 5'-Phosphoribosylglycinamide <=> Tetrahydrofolate + 5'-Phosphoribosyl-N-formylglycinamide (R04325, EC 2.1.2.2). Catalysed by phosphoribosylamine--glycine ligase / phosphoribosylglycinamide formyltransferase / phosphoribosylformylglycinamidine cyclo-ligase: Gart.
10-Formyltetrahydrofolate <=> Tetrahydrofolate. 10-Formyltetrahydrofolate + 1-(5'-Phosphoribosyl)-5-amino-4-imidazolecarboxamide <=> Tetrahydrofolate + 1-(5'-Phosphoribosyl)-5-formamido-4-imidazolecarboxamide (R04560, EC 2.1.2.3). Catalysed by phosphoribosylaminoimidazolecarboxamide formyltransferase / IMP cyclohydrolase: Atic (105982173).
Glycine + S-Adenosyl-L-methionine => Sarcosine + S-Adenosyl-L-homocysteine. S-Adenosyl-L-methionine + Glycine <=> S-Adenosyl-L-homocysteine + Sarcosine (R00367, EC 2.1.1.20). Catalysed by glycine N-methyltransferase: Gnmt (105987741).
Folate => Tetrahydrofolate. Tetrahydrofolate + 2 NAD+ <=> Folate + 2 NADH + 2 H+ (R00937, EC 1.5.1.3). Catalysed by dihydrofolate reductase: Dhfr.
Folate => Tetrahydrofolate. Tetrahydrofolate + 2 NADP+ <=> Folate + 2 NADPH + 2 H+ (R00940, EC 1.5.1.3). Catalysed by dihydrofolate reductase: Dhfr.
Folate <=> Dihydrofolate. Dihydrofolate + NAD+ <=> Folate + NADH + H+ (R02235, EC 1.5.1.3). Catalysed by dihydrofolate reductase: Dhfr.
Folate <=> Dihydrofolate. Dihydrofolate + NADP+ <=> Folate + NADPH + H+ (R02236, EC 1.5.1.3). Catalysed by dihydrofolate reductase: Dhfr.

Other genes on the map
Gldc (105993235): glycine dehydrogenase (decarboxylating), mitochondrial [K00281; EC 1.4.4.2]
Dld (105999644): dihydrolipoyl dehydrogenase, mitochondrial [K00382; EC 1.8.1.4]
Gcsh (105983028): glycine cleavage system H protein [K02437]

Modules complete in this genome
Methionine degradation (M00035)
C1-unit interconversion, eukaryotes (M00141)
Cysteine biosynthesis, homocysteine + serine => cysteine (M00338)
Betaine biosynthesis, choline => betaine (M00555)
Glycine cleavage system (M00621)
Betaine metabolism, animals, betaine => glycine (M00974)
